Organism: [Torrubiella] hemipterigena. Proteins placed by automatic annotation (unreviewed entries).

Other members. Genes: VHEMI03297 (A0A0A1TD16)

Pathway: iron-sulfur cluster biosynthesis (cofactor biosynthesis) in [Torrubiella] hemipterigena.
